Pathway: Cationic antimicrobial peptide (CAMP) resistance - Comamonas sp. B21-038
KEGG pathway comb01503
Organism: Comamonas sp. B21-038 (Prokaryotes > Bacteria > Betaproteobacteria > Comamonas)
Projected from a reference pathway through KEGG orthologs, so not all of it need apply to this organism.
Only part of this genome's gene assignments is listed here.
Class: Human Diseases > Drug resistance: antimicrobial

[Interactions and regulation (reference wiring, genes placed by orthology)]
lpxA activates KDO2-lipid A.

[Genes]
lpxA (MJ205_05835): UDP-N-acetylglucosamine acyltransferase [K00677; EC 2.3.1.129]
MJ205_07255: TolC family outer membrane protein [K12340]
